Organism: Xenopus tropicalis

Ligands in cell-cell communication lists:
- epo: listed by ConnectomeDB2025; inferred from the human pair; PMID 10318834, 11124255, 9442088, 9808045

Receptor: epor